Mycolic acid biosynthesis in Brevibacterium antiquum

Class: Lipid metabolism. Proteins placed by automatic annotation (unreviewed entries).

Member: enoyl-[acyl-carrier-protein] reductase (NADH) (EC 1.3.1.9). Genes: BANT10_00280 (A0A2H1HRL9)
  a 2,3-saturated acyl-[ACP] + NAD(+) = a (2E)-enoyl-[ACP] + NADH + H(+) [RHEA:10240]
